Organism: Lactuca sativa
Source: MapMan bin assignment (PLAZA 5.0)

Genes assigned to this bin (2):
- Lsat_1_v5_gn_5_2800
- Lsat_1_v5_gn_9_90800

MapMan bin: Vesicle trafficking > post-Golgi trafficking > target membrane fusion > membrane fusion complexes > Qc-type SNARE components > SYP5-group component
Identifier: 22.3.5.1.4.1
Parent bin: Vesicle trafficking > post-Golgi trafficking > target membrane fusion > membrane fusion complexes > Qc-type SNARE components
